Organism: Pseudozyma flocculosa. Proteins placed by automatic annotation (unreviewed entries).

Sub-pathway: CTP from UDP
Step 2 of 2: CTP synthase (glutamine hydrolyzing) (EC 6.3.4.2). Genes: PSFLO_05576 (A0A5C3F6E1)
  UTP + L-glutamine + ATP + H2O = CTP + L-glutamate + ADP + phosphate + 2 H(+) [RHEA:26426]

Pathway: CTP biosynthesis via de novo pathway (pyrimidine metabolism) in Pseudozyma flocculosa.
